MapMan bin: Nutrient uptake > nitrogen assimilation > glutamate deamination > glutamate dehydrogenase
Species: Miscanthus sinensis
Database: MapMan bin assignment (PLAZA 5.0)
Identifier: 25.1.5.1
Parent bin: Nutrient uptake > nitrogen assimilation > glutamate deamination

Genes assigned to this bin (6):
- Misin01G052300
- Misin02G036100
- Misin05G168500
- Misin06G162700
- Misin11G160900
- Misin12G167500
